MapMan bin: Coenzyme metabolism > prenylquinone biosynthesis > ubiquinone biosynthesis > 4-hydroxybenzoate:polyprenyl diphosphate transferase (COQ2)
Species: Trifolium pratense
Database: MapMan bin assignment (PLAZA 5.0)
Identifier: 7.8.3.1
Parent bin: Coenzyme metabolism > prenylquinone biosynthesis > ubiquinone biosynthesis

Genes assigned to this bin (3):
- TPR.G10475
- TPR.G24330
- TPR.G35100
